Aspergillus sergii CBS 130017 v1.0 (Aspser1)

Carbohydrate-active enzymes of this genome, by CAZy family (JGI protein ids).
Taxonomy ID: 1034303
Lineage: cellular organisms; Eukaryota; Opisthokonta; Fungi; Dikarya; Ascomycota; saccharomyceta; Pezizomycotina; leotiomyceta; Eurotiomycetes; Eurotiomycetidae; Eurotiales; Aspergillaceae; Aspergillus; Aspergillus subgen. Circumdati
PMID: 32107379
Glycoside Hydrolases (GH) in 335 proteins; GlycosylTransferases (GT) in 131 proteins; Polysaccharide Lyases (PL) in 28 proteins; Carbohydrate Esterases (CE) in 30 proteins; Auxiliary Activitys (AA) in 82 proteins; Carbohydrate-Binding Modules (CBM) in 63 proteins

GH1 (3): 216041; 214877; 117518
GH2 (8): 218571; 212574; 166531; 215856; 213897; 178187; 182851; 188325
GH3 (25): 188600; 212275; 216892; 27011; 205281; 201106; 217529; 68322; 175833; 190262; 215125; 214978; 209675; 170351; 76622; 212686; 218749; 213435; 213422; 215401; 213332; 88853; 167822; 192351; 179280
GH5 (12): 203174; 36685; 155785; 178998; 210146; 177918; 216940; 72616; 72408; 89218; 5653; 168155
GH5+CBM1 (1): 191664
GH6 (1): 216787
GH7 (3): 212144; 205349; 46770
GH10 (3): 193489; 208202; 218418
GH10+CBM1 (1): 213102
GH11 (4): 201977; 192542; 192638; 190282
GH12 (5): 74201; 208295; 205168; 190284; 143986
GH13 (12): 194635; 189661; 175263; 189815; 215707; 214780; 208037; 32325; 175264; 217097; 214344; 212870
GH13+GH133 (1): 169838
GH13+GT5 (3): 175257; 218120; 115483
GH15 (2): 188842; 130151
GH15+CBM20 (1): 167002
GH16 (12): 79758; 200307; 3299; 116139; 207851; 70366; 193728; 22745; 216023; 199530; 195690; 194927
GH17 (5): 186951; 168675; 184185; 168743; 194306
GH18 (12): 214182; 212043; 208735; 198641; 195002; 172967; 193798; 195214; 203546; 208696; 216229; 173382
GH18+CBM18+GH18 (1): 214363
GH18+CBM19 (1): 214378
GH20 (4): 166510; 188265; 171078; 183372
GH24 (2): 207526; 201631
GH25 (1): 188326
GH26 (1): 205125
GH27 (1): 215658
GH27+CBMnc (2): 165419; 195758
GH28 (25): 213003; 217003; 215951; 200649; 129733; 201630; 208792; 211949; 199995; 215453; 189894; 208451; 216071; 78136; 211820; 199695; 215793; 194253; 218664; 214720; 169602; 215323; 206766; 205455; 202819
GH31 (11): 213193; 47880; 16560; 198716; 170141; 111846; 212268; 216439; 179896; 216752; 172912
GH32 (4): 201891; 217955; 43546; 96818
GH33 (1): 195868
GH35 (7): 205439; 195030; 205712; 180974; 50321; 193870; 200956
GH36 (3): 215197; 216583; 207436
GH37 (1): 174460
GH38 (1): 210456
GH43 (12): 176287; 199058; 215588; 194900; 186703; 168826; 211941; 193958; 188800; 203875; 189893; 181427
GH43+CBM35 (3): 216664; 194278; 213879
GH43+CBM91 (6): 215620; 191154; 217204; 194258; 170648; 202097
GH43+CBMnc (1): 212353
GH47 (5): 180938; 90929; 180255; 200978; 211520
GH49 (1): 168759
GH51 (3): 104829; 204784; 213393
GH53 (2): 166424; 193176
GH54+CBM42 (1): 188372
GH55 (3): 192018; 153337; 198643
GH62 (2): 212842; 215618
GH63 (1): 128135
GH65 (1): 214893
GH67 (1): 212448
GH71 (6): 208619; 87092; 193795; 166764; 211582; 203560
GH71+CBM24+CBM24 (1): 208524
GH71+CBM24+CBM24+CBM24 (1): 200924
GH72 (3): 202635; 352; 4017
GH72+CBM43 (5): 214683; 107201; 179056; 121373; 156108
GH75 (4): 191054; 178476; 215182; 196456
GH76 (9): 190270; 106775; 217242; 216928; 217603; 107634; 212663; 196732; 193087
GH76+AA3 (1): 190487
GH78 (11): 205453; 191599; 215679; 208217; 189489; 188341; 205454; 216221; 206132; 216665; 192536
GH79 (5): 196075; 170477; 72582; 193504; 214548
GH81 (1): 194081
GH88 (3): 215794; 213338; 205829
GH89 (1): 207557
GH92 (6): 171479; 216953; 103841; 202213; 195842; 175088
GH93 (3): 209676; 206475; 174881
GH93+CBMnc (1): 204594
GH95 (2): 212245; 190789
GH105 (4): 173634; 204554; 218439; 193750
GH114 (1): 197929
GH115 (4): 115074; 215400; 216357; 209920
GH125 (1): 200484
GH127 (1): 192451
GH128 (2): 214542; 76110
GH131 (2): 216460; 205078
GH132 (2): 50642; 202327
GH134 (3): 204842; 200377; 110122
GH135 (4): 216314; 186556; 196192; 196497
GH136 (1): 202411
GH140 (1): 217203
GH142 (1): 46451
GH154 (3): 217331; 215644; 190837
GH184 (2): 205834; 198843
GHnc (8): 166806; 208891; 174628; 149377; 204569; 206111; 196119; 215821
GT1 (11): 170650; 157047; 192537; 216701; 195321; 209308; 174408; 213920; 215216; 191071; 100456
GT2 (19): 96075; 185093; 178282; 205145; 174718; 206164; 217435; 211216; 169655; 174862; 188782; 174716; 47446; 61713; 216029; 210927; 196889; 188706; 37320
GT3 (1): 167357
GT4 (11): 24294; 201759; 193044; 104621; 126420; 190361; 178348; 143431; 175557; 75978; 170628
GT8 (6): 162627; 106541; 202142; 137711; 191309; 168703
GT15 (3): 45167; 148304; 167309
GT20 (6): 85064; 164683; 122947; 35441; 35436; 197167
GT21 (1): 154451
GT22 (4): 167650; 199190; 193376; 214429
GT24 (1): 100174
GT31 (4): 186982; 111860; 31248; 204663
GT32 (10): 168546; 189142; 38090; 107663; 183571; 169994; 216957; 214981; 201563; 195238
GT33 (1): 32534
GT34 (2): 199106; 207344
GT35 (1): 52459
GT39 (3): 211061; 198675; 7679
GT41 (1): 19067
GT48 (1): 200982
GT50 (1): 143567
GT57 (2): 167632; 182781
GT58 (1): 148688
GT59 (1): 146327
GT62 (3): 193440; 194481; 139480
GT66 (1): 27900
GT69 (4): 183303; 218475; 213875; 179176
GT71 (5): 173446; 181874; 159883; 166147; 187141
GT76 (2): 185088; 186844
GT90 (5): 213296; 196350; 170382; 168143; 215076
GTnc (17): 193372; 165522; 209179; 189085; 177787; 187211; 67199; 174038; 170884; 31723; 175955; 183967; 176050; 183569; 214624; 169878; 200997
PL1 (13): 216704; 202560; 205893; 179866; 192925; 194255; 218375; 199161; 207535; 214622; 214118; 217402; 188879
PL3 (3): 213249; 216571; 206046
PL4 (5): 218473; 214620; 129945; 166737; 206789
PL7 (1): 213572
PL9 (1): 215920
PL20 (2): 191206; 177803
PL26 (2): 212975; 217000
PL27 (1): 215913
CE1 (2): 213998; 21497
CE4 (2): 90669; 210277
CE4+CBM18 (1): 188195
CE5 (7): 192994; 78727; 195627; 156890; 207563; 191631; 188320
CE8 (6): 206764; 194257; 215321; 175240; 218065; 195029
CE9 (1): 27101
CE12 (5): 217496; 183618; 197459; 215690; 216047
CE16 (2): 197060; 40233
CEnc (3): 209682; 157736; 191562
AA1 (15): 213335; 215289; 213400; 196846; 196480; 53339; 191752; 216628; 188756; 203511; 217268; 202963; 193144; 216392; 170164
AA2 (2): 31970; 87978
AA3 (35): 209612; 213877; 217057; 182752; 214377; 212932; 213268; 210460; 170195; 215046; 191017; 154499; 211885; 178469; 200090; 214801; 218101; 178439; 199238; 195103; 212679; 170316; 212868; 216208; 217631; 179019; 199126; 217104; 218242; 215880; 181492; 186594; 184051; 212290; 192340
AA4 (4): 205782; 196138; 202086; 215152
AA6 (1): 120124
AA7 (1): 212453
AA8 (1): 204893
AA8+AA3 (2): 151841; 213511
AA9 (7): 215714; 198825; 18732; 192431; 113868; 198922; 201059
AA9+CBM1 (2): 217629; 212841
AA11 (4): 58655; 209494; 202900; 215496
AA13 (1): 202491
AA16 (2): 153169; 203412
CBM1+GH5 (1): 216768
CBM13 (3): 165621; 215521; 199752
CBM14 (1): 210792
CBM18+CBM18+CBM18 (1): 216108
CBM18+CBM18+CBM18+GH18 (1): 217996
CBM18+CBM18+GH18 (1): 193873
CBM18+GH16 (1): 168408
CBM21 (1): 15612
CBM24+CBM24+CBM24+CBM24 (1): 206088
CBM32+AA5 (2): 213527; 81749
CBM48 (2): 187139; 180180
CBM48+GH13 (1): 171481
CBM50 (4): 218364; 190332; 192761; 170430
CBM50+CBM50 (2): 202962; 191215
CBM50+CBM50+CBM18+GH18 (2): 188410; 214550
CBM50+CBM50+CBM50 (2): 217404; 199061
CBM50+CBM50+CBM50+CBM50 (2): 196951; 216231
CBM50+CBM50+GH55 (1): 182645
CBM63 (1): 172026
CBM67+GH78 (1): 214573
CBM87+CE18 (1): 186566